Hypericibacter-adhaerens (paromita98/RECONSTRUCTION-OF-GENOME-SCALE-METABOLIC-MODEL): D-galactarate degradation I
Organism: Hypericibacter adhaerens
6 reactions and 2 genes.

reaction | equation | compartment | EC | gene rule | PMID
galactarate hydro-lyase (5-dehydro-4-deoxy-D-glucarate-forming) | D-Mucic acid -> H2O + 5-Dehydro-4-deoxy-D-glucarate | cytosol | 4.2.1.42 | NZ_CP042582_1_564307_562844 | -
5-Dehydro-4-deoxy-D-glucarate tartronate-semialdehyde-lyase | 5-Dehydro-4-deoxy-D-glucarate <-> Pyruvate + Tartronate semialdehyde | cytosol | 4.1.2.20 | - | -
rxn02346 | Pyruvate + Tartronate semialdehyde <-> 2-Dehydro-3-deoxy-D-glucarate | cytosol | 4.1.2.20 | - | -
(R)-Glycerate:NAD+ oxidoreductase | H+ + Tartronate semialdehyde + NADH -> NAD + Glycerate | cytosol | 1.1.1.60 | - | -
ATP:(R)-glycerate 2-phosphotransferase | ATP + Glycerate -> H+ + ADP + 2-Phospho-D-glycerate | cytosol | 2.7.1.165 | NZ_CP042582_1_4464537_4465775 | -
(R)-Glycerate:NADP+ oxidoreductase | H+ + Tartronate semialdehyde + NADPH -> NADP + Glycerate | cytosol | 1.1.1.60 | - | -